# Bad
Organism: Rattus norvegicus (translated from human by orthology)
Evidence: text mining, prediction, high-throughput screens or automatic expansion of pathway diagrams; not curated as such by hand
Identifier: O35147
Protein name: Bcl2-associated agonist of cell death

Text-mined or predicted regulation:
1. Tfrc acts on Bad [REACH, Sparser; PMID 14517790, 17544220, 22357623, 32316192, 9346240]
2. Igf1 (Insulin-like growth factor 1) acts on Bad [REACH, RLIMS-P, Sparser; PMID 10949026, 20179209, 24049436, 9346240]
3. Egf acts on Bad [REACH, Sparser; PMID 17149703, 20179209, 24339759]
4. Fgf2 (Fibroblast growth factor 2) acts on Bad [REACH, Sparser; PMID 16641227, 25047355]
5. Prkca acts on Bad [NetworKIN, REACH; PMID 17570479, 24909179]
6. Pten acts on Bad [Sparser; PMID 19566895, 29176544]
7. Tnf (Tumor necrosis factor) acts on Bad [REACH, RLIMS-P, Sparser; PMID 10383455, 23332762]
8. A0A8I5Y5L2 acts on Bad [BEL-Large-Corpus; PMID 15226424]
9. A0A8I6G4B8 acts on Bad [REACH; PMID 22434934]
10. A6HLV7 acts on Bad [REACH, Sparser; PMID 19915011]
11. A6I127 acts on Bad [REACH; PMID 17878356]
12. A6JIQ4 acts on Bad [Sparser; PMID 25354194]
13. A6KCA8 acts on Bad [RLIMS-P; PMID 22388478]
14. A6KKD5 acts on Bad [REACH; PMID 15608143]
15. Adam17 acts on Bad [Sparser; PMID 18273051]
16. Adcyap1 (Pituitary adenylate cyclase-activating polypeptide) acts on Bad [REACH, Sparser; PMID 20559421]
17. Avp (Vasopressin-neurophysin 2-copeptin) acts on Bad [REACH, Sparser; PMID 19519660]
18. Brsk2 acts on Bad [REACH; PMID 30573363]
19. Calca acts on Bad [Sparser; PMID 16159814]
20. Canx (Calnexin) acts on Bad [Sparser; PMID 32316192]
21. Ccna2 acts on Bad [Sparser; PMID 19583808]
22. Cdc25c acts on Bad [REACH; PMID 31237025]
23. Csf2 (Granulocyte-macrophage colony-stimulating factor) acts on Bad [Sparser; PMID 12239175]
24. Dipk2a acts on Bad [Sparser; PMID 12049737]
25. Glp1r acts on Bad [REACH; PMID 29524296]
26. Hgf (Hepatocyte growth factor) acts on Bad [Sparser; PMID 20850432]
27. Ins1 (Insulin-1) acts on Bad [REACH; PMID 22434934]
28. Kitlg (Kit ligand) acts on Bad [REACH; PMID 29575816]
29. Prkg2 (cGMP-dependent protein kinase 2) acts on Bad [REACH; PMID 32860248]
30. Tgfb1 (Transforming growth factor beta-1 proprotein) acts on Bad [Sparser; PMID 12590938]
31. Tnfsf12 acts on Bad [Sparser; PMID 19861406]
32. Vip acts on Bad [Sparser; PMID 28569785]
33. Tp53 (Cellular tumor antigen p53) induces transcription of Bad [ExTRI; PMID 17000778, 22869582]
34. A6JDX4 induces transcription of Bad [ExTRI; PMID 23065098]
35. Cebpb (CCAAT/enhancer-binding protein beta) induces transcription of Bad [ExTRI; PMID 16850160]
36. Mitf induces transcription of Bad [GEREDB; PMID 19192212]
37. Transcription factors without a cited paper, each regulates transcription of Bad: A6IQQ6, Ets1 [ReMap, DoRothEA confidence D]
38. Phosphorylation at Ser26 by Clk2 [PhosphoNetworks]
39. Phosphorylation at Ser112 by Raf1 [RLIMS-P; PMID 22096607]
40. Phosphorylation at Ser113 by A6HPB6 [REACH, Sparser; PMID 16531274, 20054820, 20567954, 28007610, 33498615]; Tfrc [REACH; PMID 14517790, 17544220, 22357623, 9346240]; Pak4 [PhosphoNetworks, REACH, Sparser; PMID 11950587, 16531274, 23642861]; Bad [REACH, Sparser; PMID 12049737, 22096607, 26351642]; Egf [REACH, Sparser; PMID 17149703, 20179209, 24339759]; Prkca [KEA, REACH; PMID 17570479, 24909179]; Fgf2 [REACH, Sparser; PMID 16641227, 25047355]; Map2k1 [REACH, RLIMS-P; PMID 15121878, 15994315]; Cdk1 [REACH, Sparser; PMID 12049737]; Kitlg [REACH; PMID 29575816]; Tnf [Sparser; PMID 23332762]; Igf1 [REACH; PMID 20179209]; Casp3 [REACH; PMID 29750154]; A6KKD5 [REACH; PMID 15608143]; Csf2 [Sparser; PMID 12239175]; A0A8I5Y5L2 [BEL-Large-Corpus; PMID 15226424]; Adcyap1 [REACH, Sparser; PMID 20559421]; Bcl2l1 [REACH; PMID 23899906]; Bcl2l1 [REACH; PMID 23899906]; A6HLV7 [REACH, Sparser; PMID 19915011]; Glp1r [REACH; PMID 29524296]; Calca [Sparser; PMID 16159814]; Tgfb1 [Sparser; PMID 12590938]; Vip [Sparser; PMID 28569785]; Ccna2 [Sparser; PMID 19583808]; Adam17 [Sparser; PMID 18273051]
41. Phosphorylation at Ser129 by D4A5V8 [NCI-PID, Sparser; PMID 14673001, 21858202]; A6JIQ4 [Sparser; PMID 25354194]; Ripk3 [PhosphoNetworks]
42. Phosphorylation at Ser135 by Akt1 [NCI-PID; PMID 10082559, 10201527, 10490655, 11312610, 12832477, 18046313, 18385666, 19121340, 9346240, 9580112]; Pim3 [RLIMS-P; PMID 16403219]; Rps6ka1 [PhosphoNetworks]; Prkaca [PhosphoNetworks]; Pak4 [PhosphoNetworks]
43. Phosphorylation at Ser137 by Tfrc [REACH; PMID 22357623, 9346240]; Tnf [REACH, RLIMS-P, Sparser; PMID 10383455, 23332762]; Bad [REACH; PMID 12049737, 17936702]; Igf1 [REACH, RLIMS-P; PMID 24049436, 9346240]; Pten [Sparser; PMID 19566895, 29176544]; Cdk1 [REACH, Sparser; PMID 12049737]; A6I127 [REACH; PMID 17878356]; Avp [REACH, Sparser; PMID 19519660]; Prkca [REACH; PMID 24909179]; Kitlg [REACH; PMID 29575816]; Ins1 [REACH; PMID 22434934]; A0A8I6G4B8 [REACH; PMID 22434934]; Mapk8 [REACH; PMID 29795446]; Cdc25c [REACH; PMID 31237025]; Casp3 [REACH; PMID 29750154]; A6KKD5 [REACH; PMID 15608143]; A6KCA8 [RLIMS-P; PMID 22388478]; Csf2 [Sparser; PMID 12239175]; Tnfsf12 [Sparser; PMID 19861406]; Hgf [Sparser; PMID 20850432]; Dipk2a [Sparser; PMID 12049737]; Pak4 [PhosphoNetworks]
44. Phosphorylation at Ser156 by Rps6ka3 [KEA; PMID 17570479]; Tfrc [Sparser; PMID 32316192]; Mapk8 [REACH; PMID 29795446]; Tnf [Sparser; PMID 23332762]; Igf1 [REACH, Sparser; PMID 10949026]; A6HLV7 [REACH; PMID 19915011]; Egf [REACH; PMID 20179209]; Brsk2 [REACH; PMID 30573363]; Prkg2 [REACH; PMID 32860248]; Canx [Sparser; PMID 32316192]; Pak4 [PhosphoNetworks]